Carbapenem biosynthesis - Metabacillus rhizosphaerae
KEGG pathway mrl00332
Organism: Metabacillus rhizosphaerae (Prokaryotes > Bacteria > Bacilli > Metabacillus)
Genes are placed on KEGG's reference pathway by orthology. The organism may not use every step.
Class: Metabolism > Biosynthesis of other secondary metabolites

Carbapenems are broad-spectrum beta-lactam antibiotics, which are often considered as the antibiotics of last resort. A naturally occurring carbapenem, thienamycin, was first discovered in Streptomyces cattleya. This diagram shows how a simple carbapenem, carbapenem-3-carboxylate, is synthesized from malonyl-CoA and pyrroline-5-carboxylate. For structurally complex carbapenems, such as thienamycin, olivanic acid, epi-thienamycin and carbapenems of the OA-6129 group, uncertainty remains about the mechanism and timing for the inversion of the C-5 carbapenam bridgehead, the desaturation of the C-2/C-3 bond and the attachment of the C-2 and C-6 side chains.

Reactions:
L-Glutamate => L-Glutamyl 5-phosphate. ATP + L-Glutamate <=> ADP + L-Glutamyl 5-phosphate (R00239, EC 2.7.2.11). Catalysed by glutamate 5-kinase: proB (WCV66_21850), proB (WCV66_23555).
L-Glutamyl 5-phosphate => L-Glutamate 5-semialdehyde. L-Glutamate 5-semialdehyde + Orthophosphate + NADP+ <=> L-Glutamyl 5-phosphate + NADPH + H+ (R03313, EC 1.2.1.41). Catalysed by glutamate-5-semialdehyde dehydrogenase: WCV66_21845, WCV66_23550.
